Organism: Lupinus albus
Source: MapMan bin assignment (PLAZA 5.0)

Genes assigned to this bin (4):
Lalb_Chr03g0036901, Lalb_Chr20g0113501, Lalb_Chr05g0215581, Lalb_Chr21g0314161

MapMan bin: Solute transport > channels > AMT family > ammonium transporter (AMT1)
Identifier: 24.3.4.1
Parent bin: Solute transport > channels > AMT family
